Allograft rejection - Echinops telfairi (small Madagascar hedgehog)
KEGG pathway etf05330
Organism: Echinops telfairi (small Madagascar hedgehog) (Eukaryotes > Animals > Mammals > other Eutheria)
Derived from the reference map by orthology, which does not show that the pathway is active here.
Class: Human Diseases > Immune disease

Allograft rejection is the consequence of the recipient's alloimmune response to nonself antigens expressed by donor tissues. After transplantation of organ allografts, there are two pathways of antigen presentation. In the direct pathway, recipient T cells react to intact allogeneic MHC molecules expressed on the surface of donor cells. This pathway would activate host CD4 or CD8 T cells. In contrast, donor MHC molecules (and all other proteins) shed from the graft can be taken up by host APCs and presented to recipient T cells in the context of self-MHC molecules - the indirect pathway. Such presentation activates predominantly CD4 T cells. A direct cytotoxic T-cell attack on graft cells can be made only by T cells that recognize the graft MHC molecules directly. Nontheless, T cells with indirect allospecificity can contribute to graft rejection by activating macrophages, which cause tissue injury and fibrosis, and are also likely to be important in the development of an alloantibody response to graft.

Interactions and regulation (reference wiring, genes placed by orthology):
- Key: -> activation, -| inhibition, => induced expression, =| repressed expression, --- binding, -+- dissociation, ..> indirect effect, -/- lost interaction, ... state change.
- CD86 -> CD28
- CD40LG -> CD40

Genes:
- 101641265: granzyme H [K01353; EC 3.4.21.79]
- 101641583: granzyme B(G,H)-like [K01353; EC 3.4.21.79]
- TNF (101654642): tumor necrosis factor [K03156]
- CD40 (123522305): tumor necrosis factor receptor superfamily member 5 [K03160]
- CD40LG (101653603): CD40 ligand [K03161]
- IFNG (101644328): interferon gamma [K04687]
- IL12A (101641618): interleukin-12 subunit alpha [K05406]
- CD86 (101640207): T-lymphocyte activation antigen CD86 isoform X1 [K05413]
- IL12B (101650484): interleukin-12 subunit beta [K05425]
- IL5 (101660295): interleukin-5 [K05428]
- IL2 (101658181): interleukin-2 [K05429]
- IL4 (101653709): interleukin-4 [K05430]
- IL10 (101650414): interleukin-10 [K05443]
- CD28 (101643382): LOW QUALITY PROTEIN: T-cell-specific surface glycoprotein CD28 [K06470]
- 101648901: HLA class I histocompatibility antigen, alpha chain G-like [K06751]
- 101651706: HLA class I histocompatibility antigen, B alpha chain-like isoform X2 [K06751]
- 101651748: patr class I histocompatibility antigen, A-2 alpha chain-like isoform X2 [K06751]
- 101656976: HLA class I histocompatibility antigen, alpha chain G-like isoform X1 [K06751]
- 101659346: class I histocompatibility antigen, Gogo-C*0203 alpha chain isoform X1 [K06751]
- 105979518: LOW QUALITY PROTEIN: patr class I histocompatibility antigen, B-2 alpha chain-like [K06751]
- 101638712: mamu class II histocompatibility antigen, DR alpha chain-like [K06752]
- 101639035: mamu class II histocompatibility antigen, DR alpha chain-like [K06752]
- 101651698: HLA class II histocompatibility antigen, DM beta chain [K06752]
- 101652007: HLA class II histocompatibility antigen, DM alpha chain isoform X1 [K06752]
- 101652643: HLA class II histocompatibility antigen, DO alpha chain [K06752]
- 101655267: mamu class II histocompatibility antigen, DR alpha chain-like [K06752]
- 101655577: HLA class II histocompatibility antigen, DR beta 5 chain-like [K06752]
- 123522014: HLA class II histocompatibility antigen, DO beta chain-like [K06752]
- PRF1 (101662857): perforin-1 [K07818]
